# Xylene degradation - Lacticaseibacillus paracasei BL23
KEGG pathway lcb00622
Organism: Lacticaseibacillus paracasei BL23 (Prokaryotes > Bacteria > Bacilli > Lacticaseibacillus)
The steps and any description are KEGG's general ones. This genome's genes are matched to them by orthology.
Class: Metabolism > Xenobiotics biodegradation and metabolism

## Reactions
4-Methylcatechol => 2-Hydroxy-5-methyl-cis,cis-muconic semialdehyde. 4-Methylcatechol + Oxygen <=> 2-Hydroxy-5-methyl-cis,cis-muconic semialdehyde (R05295, EC 1.13.11.2). Catalysed by catechol 2,3-dioxygenase: LCABL_13730.
2-Hydroxy-5-methyl-cis,cis-muconate <=> 2-Oxo-5-methyl-cis-muconate (R05389, EC 5.3.2.6). Catalysed by 4-oxalocrotonate tautomerase: xlyH (LCABL_17200).
2,3-Dihydroxytoluene => 2-Hydroxy-6-keto-2,4-heptadienoate. 2,3-Dihydroxytoluene + Oxygen <=> 2-Hydroxy-6-keto-2,4-heptadienoate (R04089, EC 1.13.11.2). Catalysed by catechol 2,3-dioxygenase: LCABL_13730.
